# Alanine, aspartate and glutamate metabolism - Yersinia pseudotuberculosis IP 31758 (serotype O:1b)
KEGG pathway ypi00250
Organism: Yersinia pseudotuberculosis IP 31758 (serotype O:1b) (Prokaryotes > Bacteria > Enterobacteria > Yersinia)
The steps and any description are KEGG's general ones. This genome's genes are matched to them by orthology.
Class: Metabolism > Amino acid metabolism

GABA (gamma-Aminobutyrate) shunt (module M00027, partly present):
1. L-Glutamate => 4-Aminobutanoate. Reaction R00261. No gene is listed for this step.
2. 4-Aminobutanoate <=> Succinate semialdehyde. 4-Aminobutanoate + 2-Oxoglutarate <=> Succinate semialdehyde + L-Glutamate (R01648, EC 2.6.1.19). Catalysed by 4-aminobutyrate aminotransferase: gabT (YpsIP31758_1218).
3. Succinate semialdehyde => Succinate. Succinate semialdehyde + NAD+ + H2O <=> Succinate + NADH + H+ (R00713, EC 1.2.1.16). Catalysed by succinate-semialdehyde dehydrogenase / glutarate-semialdehyde dehydrogenase: gabD (YpsIP31758_0422), YpsIP31758_2692. Alternatively: Succinate semialdehyde + NADP+ + H2O <=> Succinate + NADPH + H+ (R00714, EC 1.2.1.16, 1.2.1.79). Catalysed by succinate-semialdehyde dehydrogenase / glutarate-semialdehyde dehydrogenase: gabD, YpsIP31758_2692.

Further reactions:
  L-Glutamate <=> Ammonia + 2-Oxoglutarate. L-Glutamate + NADP+ + H2O <=> 2-Oxoglutarate + Ammonia + NADPH + H+ (R00248, EC 1.4.1.13, 1.4.1.4). Catalysed by glutamate dehydrogenase (NADP+): gdhA (YpsIP31758_4036); glutamate synthase (NADPH) large chain: gltB (YpsIP31758_0466); glutamate synthase (NADPH) small chain: gltD (YpsIP31758_0465).
  L-Glutamine + 2-Oxoglutarate => L-Glutamate. 2 L-Glutamate + NADP+ <=> L-Glutamine + 2-Oxoglutarate + NADPH + H+ (R00114, EC 1.4.1.13). Catalysed by glutamate synthase (NADPH) large chain: gltB; glutamate synthase (NADPH) small chain: gltD.
  L-Glutamate => L-Glutamine. ATP + L-Glutamate + Ammonia <=> ADP + Orthophosphate + L-Glutamine (R00253, EC 6.3.1.2). Catalysed by glutamine synthetase: glnA (YpsIP31758_0027).
  L-Glutamine => Ammonia + L-Glutamate. L-Glutamine + H2O <=> L-Glutamate + Ammonia (R00256, EC 3.5.1.2, 6.3.5.5). Catalysed by glutaminase: YpsIP31758_0822, YpsIP31758_2143; carbamoyl-phosphate synthase large subunit: carB (YpsIP31758_3453); carbamoyl-phosphate synthase small subunit: carA (YpsIP31758_3454).
  L-Glutamine => Carbamoyl phosphate. 2 ATP + L-Glutamine + HCO3- + H2O <=> 2 ADP + Orthophosphate + L-Glutamate + Carbamoyl phosphate (R00575, EC 6.3.5.5). Catalysed by carbamoyl-phosphate synthase large subunit: carB; carbamoyl-phosphate synthase small subunit: carA.
  2-Oxoglutaramate => 2-Oxoglutarate. 2-Oxoglutaramate + H2O <=> 2-Oxoglutarate + Ammonia (R00269, EC 3.5.1.3). Catalysed by omega-amidase: YpsIP31758_3184.
  L-Glutamine => D-Glucosamine 6-phosphate. L-Glutamine + D-Fructose 6-phosphate <=> L-Glutamate + D-Glucosamine 6-phosphate (R00768, EC 2.6.1.16). Catalysed by glutamine---fructose-6-phosphate transaminase (isomerizing): glmS (YpsIP31758_4173).
  L-Glutamine => 5-Phosphoribosylamine. 5-Phosphoribosylamine + Diphosphate + L-Glutamate <=> L-Glutamine + 5-Phospho-alpha-D-ribose 1-diphosphate + H2O (R01072, EC 2.4.2.14). Catalysed by amidophosphoribosyltransferase: purF (YpsIP31758_1426).
  (S)-1-Pyrroline-5-carboxylate <=> L-Glutamate. (S)-1-Pyrroline-5-carboxylate + NAD+ + 2 H2O <=> L-Glutamate + NADH + H+ (R00707, EC 1.2.1.88). Catalysed by RHH-type transcriptional regulator, proline utilization regulon repressor / proline dehydrogenase / delta 1-pyrroline-5-carboxylate dehydrogenase: putA (YpsIP31758_2268).
  (S)-1-Pyrroline-5-carboxylate <=> L-Glutamate. (S)-1-Pyrroline-5-carboxylate + NADP+ + 2 H2O <=> L-Glutamate + NADPH + H+ (R00708, EC 1.2.1.88). Catalysed by RHH-type transcriptional regulator, proline utilization regulon repressor / proline dehydrogenase / delta 1-pyrroline-5-carboxylate dehydrogenase: putA.
  L-Alanine <=> Pyruvate. L-Alanine + 2-Oxoglutarate <=> Pyruvate + L-Glutamate (R00258, EC 2.6.1.2). Catalysed by alanine-synthesizing transaminase: YpsIP31758_1450.
  2-Oxosuccinamate => Oxaloacetate. 2-Oxosuccinamate + H2O <=> Oxaloacetate + Ammonia (R00348, EC 3.5.1.3). Catalysed by omega-amidase: YpsIP31758_3184.
  L-Aspartate <=> Oxaloacetate. L-Aspartate + 2-Oxoglutarate <=> Oxaloacetate + L-Glutamate (R00355, EC 2.6.1.1). Catalysed by aspartate aminotransferase: YpsIP31758_2560.
  L-Aspartate => Oxaloacetate. L-Aspartate + H2O + Oxygen <=> Oxaloacetate + Ammonia + Hydrogen peroxide (R00357, EC 1.4.3.16). Catalysed by L-aspartate oxidase: nadB (YpsIP31758_1128).
  L-Aspartate => L-Asparagine. ATP + L-Aspartate + Ammonia <=> AMP + Diphosphate + L-Asparagine (R00483, EC 6.3.1.1). Catalysed by aspartate--ammonia ligase: asnA (YpsIP31758_0003).
  L-Asparagine => L-Aspartate. L-Asparagine + H2O <=> L-Aspartate + Ammonia (R00485, EC 3.5.1.1). Catalysed by L-asparaginase: ansA (YpsIP31758_1983), ansB (YpsIP31758_2586).
  L-Aspartate => Fumarate. L-Aspartate <=> Fumarate + Ammonia (R00490, EC 4.3.1.1). Catalysed by aspartate ammonia-lyase: aspA (YpsIP31758_3678).
  L-Aspartate <=> L-Asparagine. ATP + L-Aspartate + L-Glutamine + H2O <=> AMP + Diphosphate + L-Asparagine + L-Glutamate (R00578, EC 6.3.5.4). Catalysed by asparagine synthase (glutamine-hydrolysing): asnB (YpsIP31758_2913).
  L-Aspartate => N6-(1,2-Dicarboxyethyl)-AMP. GTP + IMP + L-Aspartate <=> GDP + Orthophosphate + N6-(1,2-Dicarboxyethyl)-AMP (R01135, EC 6.3.4.4). Catalysed by adenylosuccinate synthase: purA (YpsIP31758_3648).
  N6-(1,2-Dicarboxyethyl)-AMP => Fumarate. N6-(1,2-Dicarboxyethyl)-AMP <=> Fumarate + AMP (R01083, EC 4.3.2.2). Catalysed by adenylosuccinate lyase: purB (YpsIP31758_1610).
  L-Aspartate => N-Carbamoyl-L-aspartate. Carbamoyl phosphate + L-Aspartate <=> Orthophosphate + N-Carbamoyl-L-aspartate (R01397, EC 2.1.3.2). Catalysed by aspartate carbamoyltransferase catalytic subunit: pyrB (YpsIP31758_0436); aspartate carbamoyltransferase regulatory subunit: pyrI (YpsIP31758_0435).
  L-Aspartate => N-(L-Arginino)succinate. ATP + L-Citrulline + L-Aspartate <=> AMP + Diphosphate + N-(L-Arginino)succinate (R01954, EC 6.3.4.5). Catalysed by argininosuccinate synthase: argG (YpsIP31758_2408).
  N-(L-Arginino)succinate => Fumarate. N-(L-Arginino)succinate <=> Fumarate + L-Arginine (R01086, EC 4.3.2.1). Catalysed by argininosuccinate lyase: argH (YpsIP31758_0129).
